Organism: Cordyceps fumosorosea ARSEF 2679. Proteins placed by automatic annotation (unreviewed entries).

Member: gluconokinase (EC 2.7.1.12). Genes: ISF_09648 (A0A162JL01), ISF_00420 (A0A162N0E1), ISF_02951 (A0A168B6D0)
  D-gluconate + ATP = 6-phospho-D-gluconate + ADP + H(+) [RHEA:19433]

Pathway: D-gluconate degradation (carbohydrate acid metabolism) in Cordyceps fumosorosea ARSEF 2679.
